# Protein biosynthesis > ribosome biogenesis > rRNA biosynthesis > ITS1 rRNA removal > assembly factor (BRX1)

Organism: Fragaria vesca
Source: MapMan bin assignment (PLAZA 5.0)

Genes assigned to this bin (1):
- FvH4_3g20570

Identifier: 17.1.1.8.1
Parent bin: Protein biosynthesis > ribosome biogenesis > rRNA biosynthesis > ITS1 rRNA removal
